Organism: Oryza sativa ssp. indica
Source: MapMan bin assignment (PLAZA 5.0)

Genes assigned to this bin (1):
- OsR498G0202938500.01

MapMan bin: Coenzyme metabolism > molybdenum cofactor biosynthesis > molybdopterin biosynthesis > molybdopterin synthase complex > catalytic component CNX6
Identifier: 7.1.2.2.1
Parent bin: Coenzyme metabolism > molybdenum cofactor biosynthesis > molybdopterin biosynthesis > molybdopterin synthase complex
